One subsystem of EMBL GEMs Leisingera daeponensis DSM 23529, a genome-scale metabolic model of Leisingera daeponensis DSM 23529: 5 reactions and 2 genes.
The model file names no subsystems; reactions are grouped by the subsystem or pathway that their identifiers have in BiGG, VMH, KEGG or MetaCyc, so a group may be only a fragment of its pathway.

1. DCPDPS
   Farnesyl diphosphate + 7 Isopentenyl diphosphate -> 7 Diphosphate + (E,E,E,E,E,E,E,Z,Z) Decaprenyl diphosphate  (cytosol)

2. UDPDPS2
   Isopentenyl diphosphate + (E,E,E,E,E,E,E,Z,Z) Decaprenyl diphosphate -> Diphosphate + Undecaprenyl diphosphate  (cytosol)
   Genes: WP_008553864.1

3. Decaprenyl synthase, EC 2.5.1.91
   Farnesyl diphosphate + 7 Isopentenyl diphosphate -> 7 Diphosphate + All trans Decaprenyl diphosphate  (cytosol)
   Genes: WP_008553864.1

4. Undecaprenyl-diphosphate synthase
   Isopentenyl diphosphate + All trans Decaprenyl diphosphate -> Diphosphate + Undecaprenyl diphosphate  (cytosol)
   Genes: WP_008553864.1

5. 2C-methyl-D-erythritol 2,4 cyclodiphosphate dehydratase
   2-C-methyl-D-erythritol 2,4-cyclodiphosphate + H+ -> 1-hydroxy-2-methyl-2-(E)-butenyl 4-diphosphate + H2O  (cytosol)
   Genes: WP_027243677.1

Genes: WP_008553864.1, WP_027243677.1

Subsystem: Polyprenyl Metabolism